L-cysteine biosynthesis in Shigella boydii CDC 3083-94

Class: Amino-acid biosynthesis. Proteins placed by automatic annotation (unreviewed entries).

Sub-pathway: L-cysteine from L-serine
Step 1 of 2: serine O-acetyltransferase (EC 2.3.1.30). Genes: cysE (SbBS512_E4035, B2U5C6)
  L-serine + acetyl-CoA = O-acetyl-L-serine + CoA [RHEA:24560]
Step 2 of 2: cysteine synthase (EC 2.5.1.47). Genes: cysK (SbBS512_E2766, B2TWZ4), cysM (SbBS512_E2793, B2TX10)
  O-acetyl-L-serine + hydrogen sulfide = L-cysteine + acetate [RHEA:14829]
